O-Antigen nucleotide sugar biosynthesis - Streptomyces scabiei
KEGG pathway scb00541
Organism: Streptomyces scabiei (Prokaryotes > Bacteria > Actinomycetota > Streptomyces)
Genes are placed on KEGG's reference pathway by orthology. The organism may not use every step.
Class: Metabolism > Glycan biosynthesis and metabolism

dTDP-L-Rha biosynthesis, Glc-1P => dTDP-L-Rha (module M00793, complete in this genome):
1. D-Glucose 1-phosphate => dTDP-glucose. dTTP + D-Glucose 1-phosphate <=> Diphosphate + dTDP-glucose (R02328, EC 2.7.7.24). Catalysed by glucose-1-phosphate thymidylyltransferase: SCAB_84031.
2. dTDP-glucose => dTDP-4-oxo-6-deoxy-D-glucose. dTDP-glucose <=> dTDP-4-oxo-6-deoxy-D-glucose + H2O (R06513, EC 4.2.1.46). Catalysed by dTDP-glucose 4,6-dehydratase: SCAB_84041, SCAB_21411.
3. dTDP-4-oxo-6-deoxy-D-glucose <=> dTDP-4-dehydro-beta-L-rhamnose (R06514, EC 5.1.3.13). Catalysed by dTDP-4-dehydrorhamnose 3,5-epimerase: SCAB_23531.
4. dTDP-4-dehydro-beta-L-rhamnose => dTDP-L-rhamnose. dTDP-L-rhamnose + NADP+ <=> dTDP-4-dehydro-beta-L-rhamnose + NADPH + H+ (R02777, EC 1.1.1.133). Catalysed by dTDP-4-dehydrorhamnose reductase: SCAB_21881.

Further reactions:
  UDP-glucose => UDP-glucuronate. UDP-glucose + H2O + 2 NAD+ <=> UDP-glucuronate + 2 NADH + 2 H+ (R00286, EC 1.1.1.22). Catalysed by UDPglucose 6-dehydrogenase: SCAB_40291, SCAB_54911.
  N-Acetyl-D-mannosamine 6-phosphate <=> N-Acetylneuraminate 9-phosphate. N-Acetylneuraminate 9-phosphate + Orthophosphate <=> N-Acetyl-D-mannosamine 6-phosphate + Phosphoenolpyruvate + H2O (R04435, EC 2.5.1.56). Catalysed by N-acetylneuraminate synthase: SCAB_35021.
  D-Glucose 1-phosphate <=> CDP-glucose. CTP + D-Glucose 1-phosphate <=> Diphosphate + CDP-glucose (R00956, EC 2.7.7.33). Catalysed by glucose-1-phosphate cytidylyltransferase: SCAB_23461.
  UDP-N-acetyl-alpha-D-glucosamine => UDP-N-acetyl-2-amino-2-deoxy-D-glucuronate. UDP-N-acetyl-alpha-D-glucosamine + 2 NAD+ + H2O <=> UDP-N-acetyl-2-amino-2-deoxy-D-glucuronate + 2 NADH + 2 H+ (R00421, EC 1.1.1.136). Catalysed by UDP-N-acetyl-D-glucosamine dehydrogenase: SCAB_36191.
  N-Acetyl-D-mannosamine => N-Acetylneuraminate. N-Acetylneuraminate + Orthophosphate <=> N-Acetyl-D-mannosamine + Phosphoenolpyruvate + H2O (R01804, EC 2.5.1.56). Catalysed by N-acetylneuraminate synthase: SCAB_35021.
  D-Glucose 1-phosphate <=> UDP-glucose. UTP + D-Glucose 1-phosphate <=> Diphosphate + UDP-glucose (R00289, EC 2.7.7.9). Catalysed by UTP--glucose-1-phosphate uridylyltransferase: gtaB (SCAB_53131), SCAB_86331.
  N-Acetyl-alpha-D-glucosamine 1-phosphate => UDP-N-acetyl-alpha-D-glucosamine. UTP + N-Acetyl-alpha-D-glucosamine 1-phosphate <=> Diphosphate + UDP-N-acetyl-alpha-D-glucosamine (R00416, EC 2.7.7.23). Catalysed by bifunctional UDP-N-acetylglucosamine pyrophosphorylase / glucosamine-1-phosphate N-acetyltransferase: SCAB_54171.

Other genes on the map:
  galE1 (SCAB_54001): UDP-glucose 4-epimerase [K01784; EC 5.1.3.2]
  SCAB_39151: putative epimerase [K01784; EC 5.1.3.2]
  galE2 (SCAB_55541): UDP-glucose 4-epimerase [K01784; EC 5.1.3.2]
  SCAB_21461: putative carbohydrate epimerase [K01784; EC 5.1.3.2]
  SCAB_13081: putative UDP-GlcNAc C4 epimerase [K01784; EC 5.1.3.2]
  manA (SCAB_55161): mannose-6-phosphate isomerase [K01809; EC 5.3.1.8]
  manB (SCAB_55131): phosphomannomutase [K01840; EC 5.4.2.8]
  SCAB_34691: putative phosphomannomutase [K01840; EC 5.4.2.8]

Modules complete in this genome:
  dTDP-L-Rha biosynthesis, Glc-1P => dTDP-L-Rha (M00793)
